Dimethylallyl diphosphate biosynthesis in Limnovirga soli

Class: Isoprenoid biosynthesis. Proteins placed by automatic annotation (unreviewed entries).

Other members. Genes: GD597_15405 (A0A8J8FL15)
